Fructose and mannose metabolism in Enterobacter quasiroggenkampii
Subsystem of 2497436.3 (emmamglass/ProbioticsAndWomensHealth), a genome-scale metabolic model of Enterobacter quasiroggenkampii. It holds 24 reactions and 42 genes.
The model file names no subsystems; reactions are grouped by the subsystem or pathway that their identifiers have in BiGG, VMH, KEGG or MetaCyc, so a group may be only a fragment of its pathway.
Identifiers like lni:CWR52_11860 are KEGG genes, often of other species, which seem to stand in for this genome's matching genes.

1. Protein-N(pai)-phosphohistidine:sugar N(pai)-phosphotransferase, EC 2.7.1.69
   D-Mannitol + Protein N-pros-phosphohistidine <=> 1-O-phosphonato-D-mannitol + Protein histidine  (cytosol)
   Genes: lni:CWR52_11860 or dat:HRM2_08670 or hau:Haur_1527

2. Protein-N(pai)-phosphohistidine:sugar N(pai)-phosphotransferase, EC 2.7.1.69
   Sorbitol + Protein N-pros-phosphohistidine <=> D-mannitol-1-phosphate + Protein histidine  (cytosol)
   Genes: koc:AB185_13865 or lni:CWR52_17510 or enx:NI40_017365 or stm:STM2750 or eum:ECUMN_2960 or ecli:ECNIH5_16695

3. D-Mannitol-1-Phosphate:Nad+ 5-Oxidoreductase, EC 1.1.1.140
   NAD + D-mannitol-1-phosphate <=> NADH + H+ + 6-O-phosphonato-beta-D-fructofuranose  (cytosol)
   Genes: ecls:LI67_001620

4. D-mannose-6-phosphate aldose-ketose-isomerase, EC 5.3.1.8
   D-mannose-6-phosphate <=> 6-O-phosphonato-beta-D-fructofuranose  (cytosol)
   Genes: enx:NI40_009810

5. ATP:D-fructose 6-phosphotransferase, EC 2.7.1.1, 2.7.1.4
   ATP + D-Fructose <=> ADP + H+ + 6-O-phosphonato-beta-D-fructofuranose  (cytosol)
   Genes: ern:BFV67_11050 or lni:CWR52_07475

6. D-sorbitol-6-phosphate:NAD 2-oxidoreductase, EC 1.1.1.140
   NAD + D-mannitol-1-phosphate <=> NADH + H+ + D-fructose-6-phosphate  (cytosol)
   Genes: enx:NI40_017375

7. Protein-N(pai)-phosphohistidine:sugar N(pai)-phosphotransferase, EC 2.7.1.69
   D-Fructose + Protein N-pros-phosphohistidine <=> D-fructose-1-phosphate + Protein histidine  (cytosol)
   Genes: dca:Desca_2700 or vir:X953_19140 or lni:CWR52_19945

8. D-Fructose 1-phosphate D-glyceraldehyde-3-phosphate-lyase, EC 4.1.2.13
   D-fructose-1-phosphate <=> Glycerone-phosphate + D-Glyceraldehyde  (cytosol)
   Genes: dov:DSCO28_33870 or enc:ECL_03410 or enl:A3UG_18735 or eclz:LI64_01855

9. L-Rhamnulose-1-phosphate lactaldehyde-lyase, EC 4.1.2.19
   L-Rhamnulose 1-phosphate <=> L-Lactaldehyde + Glycerone-phosphate  (cytosol)
   Genes: lni:CWR52_12970

10. ATP:D-glyceraldehyde 3-phosphotransferase, EC 2.7.1.28
   D-Glyceraldehyde + ATP <=> ADP + H+ + Glyceraldehyde3-phosphate  (cytosol)
   Genes: ecls:LI67_021565

11. Fructose-1-Phosphate Kinase, EC 2.7.1.56
   ATP + D-fructose-1-phosphate <=> ADP + H+ + D-fructose-1,6-bisphosphate  (cytosol)
   Genes: ecln:ECNIH4_07560

12. Protein-N(pai)-phosphohistidine:sugar N(pai)-phosphotransferase, EC 2.7.1.69
   beta-D-Mannose + Protein N-pros-phosphohistidine <=> D-mannose-6-phosphate + Protein histidine  (cytosol)
   Genes: ecle:ECNIH2_13270 or lni:CWR52_21715 or lzh:D1B17_12095 or lni:CWR52_21710

13. D-Mannose 6-phosphate 1,6-phosphomutase, EC 5.4.2.8
   D-Mannose1-phosphate <=> D-mannose-6-phosphate  (cytosol)
   Genes: eau:DI57_04585

14. D-Allose-6-Phosphate Aldose-Ketose-Isomerase, EC 5.3.1.-
   D-Allose 6-phosphate <=> Allulose 6-phosphate  (cytosol)
   Genes: hor:Hore_17930 or pcay:FRD00_24375

15. alpha-D-Glucose aldose-ketose-isomerase, EC 5.3.1.5
   ALPHA-D-GLUCOSE <=> D-Fructose  (cytosol)
   Genes: eec:EcWSU1_00171

16. D-Mannitol:NAD+ 2-oxidoreductase, EC 1.1.1.11, 1.1.1.124, 1.1.1.138
   NAD + D-Mannitol <=> NADH + H+ + D-Fructose  (cytosol)
   Genes: psts:E05_23030

17. beta-D-Fructan fructohydrolase, EC 3.2.1.80
   Levan + H2O <=> D-Fructose  (cytosol)
   Genes: marf:CJ739_2575

18. D-Glucitol:NAD+ 2-oxidoreductase, EC 1.1.1.124, 1.1.1.138, 1.1.1.14
   NAD + Sorbitol <=> NADH + H+ + D-Fructose  (cytosol)
   Genes: lpil:LIP_2200

19. Mannose-1-Phosphate Guanylyltransferase, EC 2.7.7.13
   D-Mannose1-phosphate + GTP => PPi + GDP-mannose  (cytosol)
   Genes: ful:C4N20_04100 or ern:BFV67_14210

20. GDP-D-mannose 4,6-dehydratase, EC 4.2.1.47
   GDP-mannose => GDP-4-dehydro-D-rhamnose + H2O  (cytosol)
   Genes: enc:ECL_03376

21. GDP-L-fucose synthase, EC 1.1.1.271
   NADPH + H+ + GDP-4-dehydro-D-rhamnose <=> GDP-L-fucose + NADP  (cytosol)
   Genes: enc:ECL_03375

22. alpha-D-mannosyl-3-phosphoglycerate phosphohydrolase, EC 3.1.3.70
   2-(alpha-D-Mannosyl)-3-phosphoglycerate + H2O => alpha-Mannosylglycerate + Phosphate  (cytosol)
   Genes: lni:CWR52_20910

23. L-Rhamnose ketol-isomerase, EC 5.3.1.14
   alpha-L-Rhamnose <=> L-Rhamnulose  (cytosol)
   Genes: lni:CWR52_12975

24. ATP:L-rhamnulose 1-phosphotransferase, EC 2.7.1.5
   L-Rhamnulose + ATP <=> L-Rhamnulose 1-phosphate + ADP + H+  (cytosol)
   Genes: lni:CWR52_12980

Genes: lni:CWR52_11860, dat:HRM2_08670, hau:Haur_1527, lni:CWR52_12980, ecls:LI67_021565, koc:AB185_13865, lni:CWR52_17510, enx:NI40_017365, stm:STM2750, eum:ECUMN_2960, ecli:ECNIH5_16695, hor:Hore_17930, pcay:FRD00_24375, dca:Desca_2700, vir:X953_19140, lni:CWR52_19945, eec:EcWSU1_00171, ecle:ECNIH2_13270, lni:CWR52_21715, lzh:D1B17_12095, lni:CWR52_21710, ful:C4N20_04100, ern:BFV67_14210, dov:DSCO28_33870, enc:ECL_03410, enl:A3UG_18735, eclz:LI64_01855, ecls:LI67_001620, enx:NI40_009810, psts:E05_23030, enc:ECL_03376, enx:NI40_017375, marf:CJ739_2575, lni:CWR52_20910, lni:CWR52_12970, lni:CWR52_12975, ecln:ECNIH4_07560, lpil:LIP_2200, enc:ECL_03375, ern:BFV67_11050, lni:CWR52_07475, eau:DI57_04585